# Carbohydrate metabolism > fermentation > lactic acid fermentation

Organism: Digitaria exilis
Source: MapMan bin assignment (PLAZA 5.0)

Carbohydrate metabolism > fermentation > lactic acid fermentation > L-lactate dehydrogenase (3):
- Dexi1A01G0000600
- Dexi1A01G0000610
- Dexi1B01G0000510

Identifier: 3.11.2
Parent bin: Carbohydrate metabolism > fermentation
Child terms with annotated genes: Carbohydrate metabolism > fermentation > lactic acid fermentation > L-lactate dehydrogenase (3)
